Organism: Bos taurus

Ligands in cell-cell communication lists:
NRXN1 (Neurexin-1): listed by ConnectomeDB2025; inferred from the human pair; PMID 20064387, 39394199
NRXN2: listed by ConnectomeDB2025; inferred from the human pair; PMID 20064387
NRXN3 (Neurexin-3-beta): listed by ConnectomeDB2025; inferred from the human pair; PMID 20064387

Receptor: LRRTM2